Cholesterol metabolism in Clostridium symbiosum ATCC 14940
Subsystem of AGORA2 Clostridium symbiosum ATCC 14940, a genome-scale metabolic model of Clostridium symbiosum ATCC 14940, version 2.01. It holds 4 reactions and 3 genes.

1. Dimethylallyltranstransferase (DMATT), EC 2.5.1.1
   Dimethylallyl diphosphate + Isopentenyl diphosphate -> Geranyl diphosphate + Diphosphate  (cytosol)
   Genes: unknown genes and g.215864.CDS.2393

2. Geranyltranstransferase (GRTT), EC 2.5.1.10
   Geranyl diphosphate + Isopentenyl diphosphate -> Farnesyl diphosphate + Diphosphate  (cytosol)
   Genes: unknown genes and g.215864.CDS.2393 and unknown gene

3. Farnesyltranstransferase (FRTT), EC 2.5.1.29
   Farnesyl diphosphate + Isopentenyl diphosphate -> 2-trans,6-trans,10-trans-geranylgeranyl diphosphate(3-) + Diphosphate  (cytosol)
   Genes: g.215864.CDS.1059

4. (S)-2,3-epoxysqualene synthase (SSQEPXS), EC 5.4.99.7
   lanosterol -> (S)-2,3-epoxysqualene  (cytosol)
   Genes: g.215864.CDS.552